Fatty acid biosynthesis in Rhizomicrobium palustre

Class: Lipid metabolism. Proteins placed by automatic annotation (unreviewed entries).

Member: enoyl-[acyl-carrier-protein] reductase (NADH) (EC 1.3.1.9). Genes: FHS83_001286 (A0A846MWP0), FHS83_002596 (A0A846N082)
  a 2,3-saturated acyl-[ACP] + NAD(+) = a (2E)-enoyl-[ACP] + NADH + H(+) [RHEA:10240]
Member: beta-ketoacyl-[acyl-carrier-protein] synthase III (EC 2.3.1.180). Genes: fabH (FHS83_003110, A0A846N3K1)
  malonyl-[ACP] + acetyl-CoA + H(+) = 3-oxobutanoyl-[ACP] + CO2 + CoA [RHEA:12080]
Member: 3-hydroxyacyl-[acyl-carrier-protein] dehydratase (EC 4.2.1.59); trans-2-decenoyl-[acyl-carrier-protein] isomerase (EC 5.3.3.14). Genes: fabA (FHS83_001288, A0A846MY91)
  a (3R)-hydroxyacyl-[ACP] = a (2E)-enoyl-[ACP] + H2O [RHEA:13097]
  (3R)-hydroxydecanoyl-[ACP] = (2E)-decenoyl-[ACP] + H2O [RHEA:41860]
  (2E)-decenoyl-[ACP] = (3Z)-decenoyl-[ACP] [RHEA:23568]
Member: 3-oxoacyl-[acyl-carrier-protein] reductase (EC 1.1.1.100). Genes: FHS83_000352 (A0A846MUB9)
  a (3R)-hydroxyacyl-[ACP] + NADP(+) = a 3-oxoacyl-[ACP] + NADPH + H(+) [RHEA:17397]
Member: beta-ketoacyl-[acyl-carrier-protein] synthase I (EC 2.3.1.41); beta-ketoacyl-[acyl-carrier-protein] synthase II (EC 2.3.1.179). Genes: FHS83_000350 (A0A846MVA2)
  a fatty acyl-[ACP] + malonyl-[ACP] + H(+) = a 3-oxoacyl-[ACP] + holo-[ACP] + CO2 [RHEA:22836]
  (9Z)-hexadecenoyl-[ACP] + malonyl-[ACP] + H(+) = 3-oxo-(11Z)-octadecenoyl-[ACP] + holo-[ACP] + CO2 [RHEA:55040]
Other members. Genes: acpP (FHS83_000351, A0A846MUJ7), FHS83_002706 (A0A846N0H6)
